DNA replication in Campylobacter armoricus

Class: Genetic information processing. Proteins placed by automatic annotation (unreviewed entries).

Member: ribonucleoside-diphosphate reductase (EC 1.17.4.1). Genes: nrdA (CARM_1591, A0A7L5IME3), nrdB (CARM_1539, A0A7L5IQG5)
  a 2'-deoxyribonucleoside 5'-diphosphate + [thioredoxin]-disulfide + H2O = a ribonucleoside 5'-diphosphate + [thioredoxin]-dithiol [RHEA:23252]
